Galactose metabolism in Marinobacter fuscus

Class: Carbohydrate metabolism. Proteins placed by automatic annotation (unreviewed entries).

Member: UDP-glucose 4-epimerase (EC 5.1.3.2). Genes: galE (C7H09_18045, A0A2T1K438)
  UDP-alpha-D-glucose = UDP-alpha-D-galactose [RHEA:22168]
